One subsystem of EMBL GEMs Geodermatophilus pulveris DSM 46839, a genome-scale metabolic model of Geodermatophilus pulveris DSM 46839: 63 reactions and 53 genes.
The model file names no subsystems; reactions are grouped by the subsystem or pathway that their identifiers have in BiGG, VMH, KEGG or MetaCyc, so a group may be only a fragment of its pathway.

- H+ [extracellular space] + 2-Phosphoglycolate [extracellular space] <=> 2-Phosphoglycolate [cytosol] + H+ [cytosol]. 2 Phosphoglycolate transport inout via proton symport, no gene assigned.
- L Arabinitol [extracellular space] <=> L Arabinitol [cytosol]. L arabinitol transport via passive diffusion, no gene assigned.
- 4-Aminobenzoate [extracellular space] <=> 4-Aminobenzoate [cytosol]. 4 aminobenzoate extracellular to cytosol, no gene assigned.
- Acetyl-cystine-bimane [cytosol] <=> Acetyl-cystine-bimane [extracellular space]. ACYSBMNt, no gene assigned.
- L-Aspartate [extracellular space] + H+ [extracellular space] <=> L-Aspartate [cytosol] + H+ [cytosol]. L aspartate reversible transport via proton symport, encoded by WP_089304027.1.
- Bimane [cytosol] <=> Bimane [extracellular space]. BMNt, no gene assigned.
- ATP [cytosol] + Cadmium [cytosol] + H2O [cytosol] => ADP [cytosol] + H+ [cytosol] + Phosphate [cytosol] + Cadmium [extracellular space]. Cadmium transport out via ABC system (EC 3.6.3.46), encoded by WP_089307074.1.
- Cadmium [cytosol] + H+ [extracellular space] + Potassium [extracellular space] => H+ [cytosol] + Potassium [cytosol] + Cadmium [extracellular space]. Cadminum transport out via antiport, encoded by WP_089305067.1.
- ATP [cytosol] + H2O [cytosol] + Choline [extracellular space] => ADP [cytosol] + Choline [cytosol] + H+ [cytosol] + Phosphate [cytosol]. Choline transport via ABC system, encoded by WP_089306177.1 and WP_089306178.1 and WP_089306179.1 and WP_089306273.1.
- H+ [cytosol] + 2 Chloride [extracellular space] <=> 2 Chloride [cytosol] + H+ [extracellular space]. Chloride transport via proton antiport (2:1) (periplasm), no gene assigned.
- Co2+ [cytosol] <=> Co2+ [extracellular space]. Cobalt (Co+2) transport via diffusion (extracellular to cytoplasm), encoded by WP_089306380.1.
- ATP [cytosol] + H2O [cytosol] + L-Carnitine [extracellular space] => ADP [cytosol] + L-Carnitine [cytosol] + H+ [cytosol] + Phosphate [cytosol]. L-carnitine transport via ABC system, encoded by WP_089306177.1 and WP_089306178.1 and WP_089306179.1 and WP_089306273.1.
- H+ [extracellular space] + Dextrin [extracellular space] => H+ [cytosol] + Dextrin [cytosol]. Dextrin transport in via proton symport, no gene assigned.
- Ethanolamine [extracellular space] + H+ [extracellular space] => Ethanolamine [cytosol] + H+ [cytosol]. Ethanolamine transport inout via proton symport, encoded by WP_089306620.1.
- ATP [cytosol] + H2O [cytosol] + Fe2+ [extracellular space] => ADP [cytosol] + Fe2+ [cytosol] + H+ [cytosol] + Phosphate [cytosol]. Iron (II) transport via ABC system, encoded by WP_089307126.1 or (WP_089303606.1 and WP_089305165.1).
- ATP [cytosol] + H2O [cytosol] + Fe3+ [extracellular space] => ADP [cytosol] + Fe3+ [cytosol] + H+ [cytosol] + Phosphate [cytosol]. Iron (III) transport via ABC system (EC 3.6.3.30), encoded by WP_089303606.1 and WP_089305165.1.
- H+ [extracellular space] + Folate [extracellular space] <=> H+ [cytosol] + Folate [cytosol]. Folate transport via proton simport, no gene assigned.
- Phosphoenolpyruvate [cytosol] + D-Fructose [extracellular space] => D-Fructose 1-phosphate [cytosol] + Pyruvate [cytosol]. D-fructose transport via PEP:Pyr PTS, encoded by WP_089306815.1 or (WP_089306815.1 and WP_089306817.1).
- Fumarate [extracellular space] + H+ [extracellular space] <=> Fumarate [cytosol] + H+ [cytosol]. Fumarate reversible transport via symport, encoded by WP_089304552.1.
- ATP [cytosol] + H2O [cytosol] + D-Glucose [extracellular space] => ADP [cytosol] + D-Glucose [cytosol] + H+ [cytosol] + Phosphate [cytosol]. D-glucose transport via ABC system (EC 3.6.3.17), encoded by WP_089307017.1 and WP_089307018.1 and WP_089307053.1.
- H+ [extracellular space] + D Gluconate [extracellular space] => H+ [cytosol] + D Gluconate [cytosol]. D gluconate transport via proton symport, encoded by WP_089307157.1.
- D-Gluconate [extracellular space] + H+ [extracellular space] <=> D-Gluconate [cytosol] + H+ [cytosol]. D-gluconate transport via proton symport, reversible, encoded by WP_089307157.1.
- D-Glucuronate [extracellular space] + H+ [extracellular space] <=> D-Glucuronate [cytosol] + H+ [cytosol]. D-glucuronate transport via proton symport, reversible, no gene assigned.
- ATP [cytosol] + H2O [cytosol] + L-Glutamine [extracellular space] => ADP [cytosol] + L-Glutamine [cytosol] + H+ [cytosol] + Phosphate [cytosol]. L-glutamine transport via ABC system (EC 3.6.3.21), encoded by WP_089307002.1 and WP_089307003.1 and WP_089307004.1 and WP_089307005.1.
- L-Glutamate [extracellular space] + H+ [extracellular space] <=> L-Glutamate [cytosol] + H+ [cytosol]. L glutamate transport via proton symport  reversible, encoded by WP_089304027.1.
- L-Glutamate [extracellular space] + Sodium [extracellular space] => L-Glutamate [cytosol] + Sodium [cytosol]. Na+/glutamate symport, encoded by WP_089304027.1.
- ATP [cytosol] + H2O [cytosol] + Glycine betaine [extracellular space] => ADP [cytosol] + Glycine betaine [cytosol] + H+ [cytosol] + Phosphate [cytosol]. Glycine betaine transport via ABC system, encoded by (WP_089307155.1 and WP_089307200.1 and WP_089307201.1) or (WP_089306177.1 and WP_089306178.1 and WP_089306179.1 and WP_089306273.1).
- Glycine betaine [extracellular space] + H+ [extracellular space] <=> Glycine betaine [cytosol] + H+ [cytosol]. Glycine betaine transport via proton symport, reversible, encoded by WP_089306260.1.
- Glycerol [extracellular space] => Glycerol [cytosol]. Glycerol transport via uniport (facilitated diffusion), encoded by WP_089306025.1.
- H+ [extracellular space] + Myo-Inositol [extracellular space] <=> H+ [cytosol] + Myo-Inositol [cytosol]. Inositol transport in via proton symport, no gene assigned.
- Potassium [extracellular space] => Potassium [cytosol]. Potassium transport via uniport (facilitated diffusion), encoded by WP_089305353.1.
- H+ [extracellular space] + D-Malate [extracellular space] => H+ [cytosol] + D-Malate [cytosol]. D malate transport in via proton symport, no gene assigned.
- H+ [extracellular space] + L-Malate [extracellular space] <=> H+ [cytosol] + L-Malate [cytosol]. L malate reversible transport via proton symport, encoded by WP_089304552.1.
- ATP [cytosol] + H2O [cytosol] + Maltose [extracellular space] => ADP [cytosol] + H+ [cytosol] + Maltose [cytosol] + Phosphate [cytosol]. Maltose transport via ABC system (EC 3.6.3.19), encoded by WP_089307017.1 and WP_089307018.1 and WP_089307053.1.
- ATP [cytosol] + H2O [cytosol] + Maltoheptaose [extracellular space] => ADP [cytosol] + H+ [cytosol] + Maltoheptaose [cytosol] + Phosphate [cytosol]. MALTHPabc, encoded by WP_089307017.1 and WP_089307018.1 and WP_089307053.1.
- Magnesium [extracellular space] => Magnesium [cytosol]. Magnesium transport in/out via permease (no H+), encoded by WP_089304954.1 or WP_089306380.1.
- H+ [extracellular space] + Mn2+ [extracellular space] => H+ [cytosol] + Mn2+ [cytosol]. Manganese transport in via proton symport, encoded by WP_089305810.1.
- ATP [cytosol] + H2O [cytosol] + Molybdate [extracellular space] => ADP [cytosol] + H+ [cytosol] + Molybdate [cytosol] + Phosphate [cytosol]. Molybdate transport via ABC system (EC 3.6.3.29), no gene assigned.
- Sodium [cytosol] + 2 H+ [extracellular space] => 2 H+ [cytosol] + Sodium [extracellular space]. Sodium proton antiporter (H:NA is 2), encoded by WP_089303628.1.
- H+ [extracellular space] + Nitrite [extracellular space] <=> H+ [cytosol] + Nitrite [cytosol]. Nitrite transport in via proton symport, reversible, no gene assigned.
- H+ [periplasm] + Undecaprenyl diphosphate galactose-rhamnose-mannose-abequose-acetyl [cytosol] => H+ [cytosol] + Undecaprenyl diphosphate galactose-rhamnose-mannose-abequose-acetyl [periplasm]. O-antigen unit (O5) translocase, no gene assigned.
- Undecaprenyl diphosphate galactose-rhamnose-mannose-abequose-acetyl [periplasm] => Undecaprenyl diphosphate galactose-rhamnose-mannose-abequose-acetyl [extracellular space]. O-antigen unit (O5) translocase, no gene assigned.
- H+ [extracellular space] + L Ornithine [extracellular space] => H+ [cytosol] + L Ornithine [cytosol]. Ornithine transport in via proton symport, no gene assigned.
- Phthiocerol dimycocerosate A (Mtb) [cytosol] => Phthiocerol dimycocerosate A (Mtb) [extracellular space]. Pdima translocase, no gene assigned.
- ATP [cytosol] + H2O [cytosol] + Phosphate [extracellular space] => ADP [cytosol] + H+ [cytosol] + 2 Phosphate [cytosol]. Phosphate transport via ABC system (EC 3.6.3.27), encoded by WP_089303610.1.
- ATP [cytosol] + H2O [cytosol] + L-Proline [extracellular space] => ADP [cytosol] + H+ [cytosol] + Phosphate [cytosol] + L-Proline [cytosol]. L-proline transport via ABC system, encoded by (WP_089307155.1 and WP_089307200.1 and WP_089307201.1) or (WP_089306177.1 and WP_089306178.1 and WP_089306179.1 and WP_089306273.1).
- ATP [cytosol] + H2O [cytosol] + D-Ribose [extracellular space] => ADP [cytosol] + H+ [cytosol] + Phosphate [cytosol] + D-Ribose [cytosol]. D-ribose transport via ABC system (EC 3.6.3.17), encoded by WP_089307017.1 and WP_089307018.1 and WP_089307053.1.
- ATP [cytosol] + H2O [cytosol] + L-Serine [periplasm] => ADP [cytosol] + H+ [cytosol] + Phosphate [cytosol] + L-Serine [cytosol]. L-serine transport via ABC system (periplasm), encoded by WP_089305563.1 and WP_089305564.1 and WP_089305565.1 and WP_089305719.1 and WP_089305720.1.
- H+ [extracellular space] + Shikimate [extracellular space] <=> H+ [cytosol] + Shikimate [cytosol]. SKMt2, encoded by WP_089304558.1.
- H+ [extracellular space] + Sulfate [extracellular space] => H+ [cytosol] + Sulfate [cytosol]. Sulfate transport in via proton symport, encoded by WP_089307031.1.
- ATP [cytosol] + H2O [cytosol] + Spermidine [extracellular space] => ADP [cytosol] + H+ [cytosol] + Phosphate [cytosol] + Spermidine [cytosol]. Spermidine transport via ABC system (EC 3.6.3.31), no gene assigned.
- Sulfur [extracellular space] <=> Sulfur [cytosol]. Sulfur diffusion, spontaneous (no gene).
- Succinate [cytosol] + L-tartrate [extracellular space] <=> L-tartrate [cytosol] + Succinate [extracellular space]. Tartrate/succinate antiporter, encoded by WP_089305005.1 or WP_089306965.1.
- H+ [extracellular space] + Thymine [extracellular space] <=> H+ [cytosol] + Thymine [cytosol]. Thymine transport inout via proton symport, no gene assigned.
- H+ [extracellular space] + L-Threonine [extracellular space] <=> H+ [cytosol] + L-Threonine [cytosol]. L threonine reversible transport via proton symport, encoded by WP_089306491.1.
- ATP [cytosol] + H2O [cytosol] + Trehalose [extracellular space] => ADP [cytosol] + H+ [cytosol] + Phosphate [cytosol] + Trehalose [cytosol]. Trehalose  transport via ABC system, encoded by WP_089307017.1 and WP_089307018.1 and WP_089307053.1.
- H+ [extracellular space] + Uracil [extracellular space] => H+ [cytosol] + Uracil [cytosol]. Uracil transport in via proton symport, encoded by WP_089305754.1.
- ATP [cytosol] + H2O [cytosol] + D-Xylose [extracellular space] => ADP [cytosol] + H+ [cytosol] + Phosphate [cytosol] + D-Xylose [cytosol]. D-xylose transport via ABC system, encoded by (WP_089307017.1 and WP_089307018.1 and WP_089307053.1) or (WP_089307042.1 and WP_089307446.1 and WP_089307447.1) or (WP_089307278.1 and WP_089307279.1 and WP_089307323.1).
- Zinc [cytosol] + H+ [extracellular space] + Potassium [extracellular space] => H+ [cytosol] + Potassium [cytosol] + Zinc [extracellular space]. Zinc transport out via antiport, encoded by WP_089305067.1.
- ATP [cytosol] + H2O [cytosol] + Cu2+ [extracellular space] => ADP [cytosol] + Cu2+ [cytosol] + H+ [cytosol] + Phosphate [cytosol]. Copper transport via ABC system (EC 3.6.3.4), encoded by WP_089303853.1.
- ATP [cytosol] + Cu2+ [cytosol] + H2O [cytosol] => ADP [cytosol] + H+ [cytosol] + Phosphate [cytosol] + Cu2+ [extracellular space]. Copper export via ATPase (EC 3.6.3.4), encoded by WP_089303853.1 or WP_089305019.1 or WP_089307074.1.
- Formate [extracellular space] + H+ [extracellular space] => Formate [cytosol] + H+ [cytosol]. Formate transport in via proton symport, encoded by WP_089305057.1.
- Formate [cytosol] + H+ [extracellular space] => H+ [cytosol] + Formate [extracellular space]. Formate transport out via proton antiport, no gene assigned.

Genes: WP_089304027.1, WP_089307074.1, WP_089305067.1, WP_089306177.1, WP_089306178.1, WP_089306179.1, WP_089306273.1, WP_089306380.1, WP_089303853.1, WP_089305019.1, WP_089306620.1, WP_089307126.1, WP_089303606.1, WP_089305165.1, WP_089305057.1, WP_089306815.1, WP_089306817.1, WP_089304552.1, WP_089307017.1, WP_089307018.1, WP_089307053.1, WP_089307157.1, WP_089307002.1, WP_089307003.1, WP_089307004.1, WP_089307005.1, WP_089307155.1, WP_089307200.1, WP_089307201.1, WP_089306260.1, WP_089306025.1, WP_089305353.1, WP_089304954.1, WP_089305810.1, WP_089303628.1, WP_089303610.1, WP_089305563.1, WP_089305564.1, WP_089305565.1, WP_089305719.1, WP_089305720.1, WP_089304558.1, WP_089307031.1, WP_089305005.1, WP_089306965.1, WP_089306491.1, WP_089305754.1, WP_089307042.1, WP_089307446.1, WP_089307447.1, WP_089307278.1, WP_089307279.1, WP_089307323.1

Subsystem: Transport